L-methionine biosynthesis via salvage pathway in Weissella thailandensis

Class: Amino-acid biosynthesis. Proteins placed by automatic annotation (unreviewed entries).

Other members. Genes: FOL01_1449 (A0A1L6RCV1)
